Zebrafish-GEM: Chondroitin sulfate degradation
Organism: Danio rerio
44 reactions and 17 genes.

1. chondroitin sulfate A (GalNAc4S-GlcA) proteoglycan hydrolysis (MAR07501)
   chondroitin sulfate A (GalNAc4S-GlcA) proteoglycan + H2O => [protein]-L-serine + chondroitin sulfate A (GalNAc4S-GlcA), free chain  (lysosome)

2. arylsulfatase B (chondroitin sulfate A (GalNAc4S-GlcA), free chain) (MAR07502), EC 3.1.6.12
   chondroitin sulfate A (GalNAc4S-GlcA), free chain + H2O => chondroitin sulfate A (GalNAc4S-GlcA), degradation product 1 + H+ + sulfate  (lysosome)
   Genes: arsb

3. beta-N-acetylhexosaminidase (chondroitin sulfate A) (MAR07504), EC 3.2.1.52
   chondroitin sulfate A (GalNAc4S-GlcA), degradation product 1 + H2O => chondroitin sulfate A (GalNAc4S-GlcA), degradation product 2 + N-acetylgalactosamine  (lysosome)
   Genes: hexb or hexd or hexa

4. beta-glucuronidase (chondroitin sulfate A) (MAR07505), EC 3.2.1.31
   chondroitin sulfate A (GalNAc4S-GlcA), degradation product 2 + H2O => chondroitin sulfate A (GalNAc4S-GlcA), degradation product 3 + glucuronate  (lysosome)
   Genes: kl or gusb

5. arylsulfatase B (chondroitin sulfate A (GalNAc4S-GlcA), degradation product 3) (MAR07506), EC 3.1.6.12
   chondroitin sulfate A (GalNAc4S-GlcA), degradation product 3 + H2O => chondroitin sulfate A (GalNAc4S-GlcA), degradation product 4 + H+ + sulfate  (lysosome)
   Genes: arsb

6. hyaluronoglucosaminidase (chondroitin sulfate A) (MAR07507), EC 3.2.1.35, 3.2.1.52
   chondroitin sulfate A (GalNAc4S-GlcA), degradation product 4 + H2O => chondroitin sulfate A (GalNAc4S-GlcA), degradation product 5 + N-acetylgalactosamine  (lysosome)
   Genes: hexb or hyal2a or hyal2b or hyal4 or spam1 or hyal1 or hexd or hyal3 or hexa

7. chondroitin sulfate A (GalNAc4S-GlcA), degradation product 5 hydrolysis (MAR07508)
   chondroitin sulfate A (GalNAc4S-GlcA), degradation product 5 + 4 H2O => D-xylose + 2 galactose + glucuronate + H+ + sulfate  (lysosome)

8. hyaluronoglucosaminidase (chondroitin sulfate A (GalNAc4S-GlcA), free chain) (MAR07503), EC 3.2.1.35, 3.2.1.52
   chondroitin sulfate A (GalNAc4S-GlcA), free chain + 2 H2O => chondroitin sulfate A (GalNAc4S-GlcA), degradation product 2 + H+ + N-acetylgalactosamine + sulfate  (lysosome)
   Genes: hexb or hyal2a or hyal2b or hyal4 or hyal1 or hexd or hyal3 or hexa

9. chondroitin sulfate B - dermatan... hydrolysis (MAR07513)
   chondroitin sulfate B - dermatan sulfate (IdoA2S-GalNAc4S) proteoglycan + H2O => [protein]-L-serine + chondroitin sulfate B - dermatan sulfate (IdoA2S-GalNAc4S), free chain  (lysosome)

10. arylsulfatase B (MAR07514), EC 3.1.6.12
   chondroitin sulfate B - dermatan sulfate (IdoA2S-GalNAc4S), free chain + H2O => chondroitin sulfate B - dermatan sulfate (IdoA2S-GalNAc4S), degradation product 1 + H+ + sulfate  (lysosome)
   Genes: arsb

11. beta-N-acetylhexosaminidase (MAR07516), EC 3.2.1.52
   chondroitin sulfate B - dermatan sulfate (IdoA2S-GalNAc4S), degradation product 1 + H2O => chondroitin sulfate B - dermatan sulfate (IdoA2S-GalNAc4S), degradation product 2 + N-acetylgalactosamine  (lysosome)
   Genes: hexb or hexd or hexa

12. iduronate 2-sulfatase (MAR07517), EC 3.1.6.13
   chondroitin sulfate B - dermatan sulfate (IdoA2S-GalNAc4S), degradation product 2 + H2O => chondroitin sulfate B - dermatan sulfate (IdoA2S-GalNAc4S), degradation product 3 + H+ + sulfate  (lysosome)
   Genes: ids

13. alpha-L-iduronidase (MAR07518), EC 3.2.1.76
   chondroitin sulfate B - dermatan sulfate (IdoA2S-GalNAc4S), degradation product 3 + H2O => chondroitin sulfate A (GalNAc4S-GlcA), degradation product 3 + L-iduronic acid  (lysosome)
   Genes: idua

14. hyaluronoglucosaminidase (MAR07515), EC 3.2.1.35, 3.2.1.52
   chondroitin sulfate B - dermatan sulfate (IdoA2S-GalNAc4S), free chain + 2 H2O => chondroitin sulfate B - dermatan sulfate (IdoA2S-GalNAc4S), degradation product 2 + H+ + N-acetylgalactosamine + sulfate  (lysosome)
   Genes: hexb or hyal2a or hyal2b or hyal4 or spam1 or hyal1 or hexd or hyal3 or hexa

15. chondroitin sulfate C (GalNAc6S-GlcA) proteoglycan hydrolysis (MAR07525)
   chondroitin sulfate C (GalNAc6S-GlcA) proteoglycan + H2O => [protein]-L-serine + chondroitin sulfate C (GalNAc6S-GlcA), free chain  (lysosome)

16. N-acetylgalactosamine-6-sulfatase (chondroitin sulfate C) (MAR07526), EC 3.1.6.4, 3.2.1.18, 3.2.1.23, 3.4.16.5
   chondroitin sulfate C (GalNAc6S-GlcA), free chain + H2O => chondroitin sulfate C (GalNAc6S-GlcA), degradation product 1 + H+ + sulfate  (lysosome)
   Genes: ctsa and galns and glb1

17. beta-N-acetylhexosaminidase (chondroitin sulfate C) (MAR07528), EC 3.2.1.52
   chondroitin sulfate C (GalNAc6S-GlcA), degradation product 1 + H2O => chondroitin sulfate C (GalNAc6S-GlcA), degradation product 2 + N-acetylgalactosamine  (lysosome)
   Genes: hexb or hexd or hexa

18. beta-glucuronidase (chondroitin sulfate C) (MAR07529), EC 3.2.1.31
   chondroitin sulfate C (GalNAc6S-GlcA), degradation product 2 + H2O => chondroitin sulfate C (GalNAc6S-GlcA), degradation product 3 + glucuronate  (lysosome)
   Genes: kl or gusb

19. N-acetylgalactosamine-6-sulfatase (chondroitin sulfate C...) (MAR07530), EC 3.1.6.4, 3.2.1.18, 3.2.1.23, 3.4.16.5
   chondroitin sulfate C (GalNAc6S-GlcA), degradation product 3 + H2O => chondroitin sulfate C (GalNAc6S-GlcA), degradation product 4 + H+ + sulfate  (lysosome)
   Genes: ctsa and galns and glb1

20. beta-N-acetylhexosaminidase (chondroitin sulfate C) (MAR07532), EC 3.2.1.52
   chondroitin sulfate C (GalNAc6S-GlcA), degradation product 4 + H2O => chondroitin sulfate C (GalNAc6S-GlcA), degradation product 5 + N-acetylgalactosamine  (lysosome)
   Genes: hexb or hexd or hexa

21. chondroitin sulfate C (GalNAc6S-GlcA), degradation product 5 hydrolysis (MAR07533)
   chondroitin sulfate C (GalNAc6S-GlcA), degradation product 5 + 4 H2O => D-xylose + 2 galactose + glucuronate + H+ + sulfate  (lysosome)

22. beta-N-acetylhexosaminidase (chondroitin sulfate C) (MAR07531), EC 3.2.1.52
   chondroitin sulfate C (GalNAc6S-GlcA), degradation product 3 + 2 H2O => chondroitin sulfate C (GalNAc6S-GlcA), degradation product 5 + H+ + N-acetylgalactosamine + sulfate  (lysosome)
   Genes: hexb or hexd or hexa

23. beta-N-acetylhexosaminidase (chondroitin sulfate C (GalNAc6S-GlcA), free chain) (MAR07527), EC 3.2.1.52
   chondroitin sulfate C (GalNAc6S-GlcA), free chain + 2 H2O => chondroitin sulfate C (GalNAc6S-GlcA), degradation product 2 + H+ + N-acetylgalactosamine + sulfate  (lysosome)
   Genes: hexb or hexd or hexa

24. chondroitin sulfate D (GlcNAc6S-GlcA2S) proteoglycan hydrolysis (MAR07541)
   chondroitin sulfate D (GlcNAc6S-GlcA2S) proteoglycan + H2O => [protein]-L-serine + chondroitin sulfate D (GlcNAc6S-GlcA2S), free chain  (lysosome)

25. N-acetylgalactosamine-6-sulfatase (chondroitin sulfate D) (MAR07542), EC 3.1.6.4, 3.2.1.18, 3.2.1.23, 3.4.16.5
   chondroitin sulfate D (GlcNAc6S-GlcA2S), free chain + H2O => chondroitin sulfate D (GlcNAc6S-GlcA2S), degradation product 1 + H+ + sulfate  (lysosome)
   Genes: ctsa and galns and glb1

26. beta-N-acetylhexosaminidase (chondroitin sulfate D...) (MAR07544), EC 3.2.1.52
   chondroitin sulfate D (GlcNAc6S-GlcA2S), degradation product 1 + H2O => chondroitin sulfate D (GlcNAc6S-GlcA2S), degradation product 2 + N-acetylgalactosamine  (lysosome)
   Genes: hexb or hexd or hexa

27. chondroitin sulfate D (GlcNAc6S-GlcA2S), degradation product 2 hydrolysis (MAR07545)
   chondroitin sulfate D (GlcNAc6S-GlcA2S), degradation product 2 + H2O => chondroitin sulfate D (GlcNAc6S-GlcA2S), degradation product 3 + H+ + sulfate  (lysosome)

28. beta-glucuronidase (chondroitin sulfate D) (MAR07546), EC 3.2.1.31
   chondroitin sulfate D (GlcNAc6S-GlcA2S), degradation product 3 + H2O => chondroitin sulfate D (GlcNAc6S-GlcA2S), degradation product 4 + glucuronate  (lysosome)
   Genes: kl or gusb

29. N-acetylgalactosamine-6-sulfatase (chondroitin sulfate D...) (MAR07547), EC 3.1.6.4, 3.2.1.18, 3.2.1.23, 3.4.16.5
   chondroitin sulfate D (GlcNAc6S-GlcA2S), degradation product 4 + H2O => chondroitin sulfate D (GlcNAc6S-GlcA2S), degradation product 5 + H+ + sulfate  (lysosome)
   Genes: ctsa and galns and glb1

30. beta-N-acetylhexosaminidase (chondroitin sulfate D...) (MAR07549), EC 3.2.1.52
   chondroitin sulfate D (GlcNAc6S-GlcA2S), degradation product 5 + H2O => chondroitin sulfate D (GlcNAc6S-GlcA2S), degradation product 6 + N-acetylgalactosamine  (lysosome)
   Genes: hexb or hexd or hexa

31. chondroitin sulfate D (GlcNAc6S-GlcA2S), degradation product 6 hydrolysis (MAR07550)
   chondroitin sulfate D (GlcNAc6S-GlcA2S), degradation product 6 + H2O => chondroitin sulfate C (GalNAc6S-GlcA), degradation product 5 + H+ + sulfate  (lysosome)

32. beta-N-acetylhexosaminidase (chondroitin sulfate D...) (MAR07548), EC 3.2.1.52
   chondroitin sulfate D (GlcNAc6S-GlcA2S), degradation product 4 + 2 H2O => chondroitin sulfate D (GlcNAc6S-GlcA2S), degradation product 6 + H+ + N-acetylgalactosamine + sulfate  (lysosome)
   Genes: hexb or hexd or hexa

33. beta-N-acetylhexosaminidase (chondroitin sulfate D) (MAR07543), EC 3.2.1.52
   chondroitin sulfate D (GlcNAc6S-GlcA2S), free chain + 2 H2O => chondroitin sulfate D (GlcNAc6S-GlcA2S), degradation product 2 + H+ + N-acetylgalactosamine + sulfate  (lysosome)
   Genes: hexb or hexd or hexa

34. chondroitin sulfate E (GalNAc4,6diS-GlcA) proteoglycan hydrolysis (MAR07557)
   chondroitin sulfate E (GalNAc4,6diS-GlcA) proteoglycan + H2O => [protein]-L-serine + chondroitin sulfate E (GalNAc4,6diS-GlcA), free chain  (lysosome)

35. arylsulfatase B (chondroitin sulfate E (GalNAc4,6diS-GlcA), free chain) (MAR07558), EC 3.1.6.12
   chondroitin sulfate E (GalNAc4,6diS-GlcA), free chain + H2O => chondroitin sulfate E (GalNAc4,6diS-GlcA), degradation product 1 + H+ + sulfate  (lysosome)
   Genes: arsb

36. N-acetylgalactosamine-6-sulfatase (chondroitin sulfate E...) (MAR07560), EC 3.1.6.4, 3.2.1.18, 3.2.1.23, 3.4.16.5
   chondroitin sulfate E (GalNAc4,6diS-GlcA), degradation product 1 + H2O => chondroitin sulfate E (GalNAc4,6diS-GlcA), degradation product 2 + H+ + sulfate  (lysosome)
   Genes: ctsa and galns and glb1

37. beta-N-acetylhexosaminidase (chondroitin sulfate E...) (MAR07561), EC 3.2.1.52
   chondroitin sulfate E (GalNAc4,6diS-GlcA), degradation product 2 + H2O => chondroitin sulfate E (GalNAc4,6diS-GlcA), degradation product 3 + N-acetylgalactosamine  (lysosome)
   Genes: hexb or hexd or hexa

38. beta-glucuronidase (chondroitin sulfate E) (MAR07562), EC 3.2.1.31
   chondroitin sulfate E (GalNAc4,6diS-GlcA), degradation product 3 + H2O => chondroitin sulfate E (GalNAc4,6diS-GlcA), degradation product 4 + glucuronate  (lysosome)
   Genes: kl or gusb

39. beta-N-acetylhexosaminidase (chondroitin sulfate E...) (MAR07563), EC 3.2.1.52
   chondroitin sulfate E (GalNAc4,6diS-GlcA), degradation product 4 + 3 H2O => chondroitin sulfate E (GalNAc4,6diS-GlcA), degradation product 7 + 2 H+ + N-acetylgalactosamine + 2 sulfate  (lysosome)
   Genes: hexb or hexd or hexa

40. chondroitin sulfate E (GalNAc4,6diS-GlcA), degradation product 7 hydrolysis (MAR07567)
   chondroitin sulfate E (GalNAc4,6diS-GlcA), degradation product 7 + 5 H2O => D-xylose + 2 galactose + glucuronate + 2 H+ + 2 sulfate  (lysosome)

41. arylsulfatase B (chondroitin sulfate E) (MAR07564), EC 3.1.6.12
   chondroitin sulfate E (GalNAc4,6diS-GlcA), degradation product 4 + H2O => chondroitin sulfate E (GalNAc4,6diS-GlcA), degradation product 5 + H+ + sulfate  (lysosome)
   Genes: arsb

42. carboxypeptidase C (chondroitin sulfate E) (MAR07565), EC 3.4.16.5, 3.2.1.35, 3.1.6.4, 3.2.1.23
   chondroitin sulfate E (GalNAc4,6diS-GlcA), degradation product 5 + H2O => chondroitin sulfate E (GalNAc4,6diS-GlcA), degradation product 6 + H+ + sulfate  (lysosome)
   Genes: ctsa or hyal2a or hyal2b or hyal4 or spam1 or hyal1 or galns or glb1 or hyal3

43. beta-N-acetylhexosaminidase (chondroitin sulfate E...) (MAR07566), EC 3.2.1.52
   chondroitin sulfate E (GalNAc4,6diS-GlcA), degradation product 6 + H2O => chondroitin sulfate E (GalNAc4,6diS-GlcA), degradation product 7 + N-acetylgalactosamine  (lysosome)
   Genes: hexb or hexd or hexa

44. hyaluronoglucosaminidase (chondroitin sulfate E (GalNAc4,6diS-GlcA), free chain) (MAR07559), EC 3.2.1.35, 3.2.1.52
   chondroitin sulfate E (GalNAc4,6diS-GlcA), free chain + 3 H2O => chondroitin sulfate E (GalNAc4,6diS-GlcA), degradation product 3 + 2 H+ + N-acetylgalactosamine + 2 sulfate  (lysosome)
   Genes: hexb or hyal2a or hyal2b or hyal4 or spam1 or hyal1 or hexd or hyal3 or hexa